Pathway: Alanine, aspartate and glutamate metabolism - Streptomyces tubercidicus
KEGG pathway stud00250
Organism: Streptomyces tubercidicus (Prokaryotes > Bacteria > Actinomycetota > Streptomyces)
The steps and any description are KEGG's general ones. This genome's genes are matched to them by orthology.
Class: Metabolism > Amino acid metabolism

GABA (gamma-Aminobutyrate) shunt (module M00027, complete in this genome):
1. L-Glutamate => 4-Aminobutanoate. L-Glutamate <=> 4-Aminobutanoate + CO2 (R00261, EC 4.1.1.15). Catalysed by glutamate decarboxylase: STRTU_003065.
2. 4-Aminobutanoate <=> Succinate semialdehyde. 4-Aminobutanoate + 2-Oxoglutarate <=> Succinate semialdehyde + L-Glutamate (R01648, EC 2.6.1.19). Catalysed by 4-aminobutyrate aminotransferase: STRTU_001197; 4-aminobutyrate aminotransferase / (S)-3-amino-2-methylpropionate transaminase / 5-aminovalerate transaminase: gabT (STRTU_001873).
3. Succinate semialdehyde => Succinate. Succinate semialdehyde + NAD+ + H2O <=> Succinate + NADH + H+ (R00713, EC 1.2.1.16). Catalysed by succinate-semialdehyde dehydrogenase / glutarate-semialdehyde dehydrogenase: STRTU_000968, STRTU_002727. Alternatively: Succinate semialdehyde + NADP+ + H2O <=> Succinate + NADPH + H+ (R00714, EC 1.2.1.16, 1.2.1.79). Catalysed by succinate-semialdehyde dehydrogenase / glutarate-semialdehyde dehydrogenase: STRTU_000968, STRTU_002727.

Further reactions:
  L-Glutamate <=> Ammonia + 2-Oxoglutarate. L-Glutamate + NAD+ + H2O <=> 2-Oxoglutarate + Ammonia + NADH + H+ (R00243, EC 1.4.1.2). Catalysed by glutamate dehydrogenase: STRTU_004401.
  L-Glutamate <=> Ammonia + 2-Oxoglutarate. L-Glutamate + NADP+ + H2O <=> 2-Oxoglutarate + Ammonia + NADPH + H+ (R00248, EC 1.4.1.13, 1.4.1.4). Catalysed by glutamate dehydrogenase (NADP+): gdhA (STRTU_002061); glutamate synthase (NADPH) large chain: gltB (STRTU_005380); glutamate synthase (NADPH) small chain: STRTU_004658, STRTU_005381.
  L-Glutamine + 2-Oxoglutarate => L-Glutamate. 2 L-Glutamate + NADP+ <=> L-Glutamine + 2-Oxoglutarate + NADPH + H+ (R00114, EC 1.4.1.13). Catalysed by glutamate synthase (NADPH) large chain: gltB; glutamate synthase (NADPH) small chain: STRTU_004658, STRTU_005381.
  L-Glutamate => L-Glutamine. ATP + L-Glutamate + Ammonia <=> ADP + Orthophosphate + L-Glutamine (R00253, EC 6.3.1.2). Catalysed by glutamine synthetase: STRTU_000971, STRTU_001356, glnA (STRTU_005153), STRTU_005184, glnA (STRTU_005207), STRTU_005814.
  L-Glutamine => Ammonia + L-Glutamate. L-Glutamine + H2O <=> L-Glutamate + Ammonia (R00256, EC 3.5.1.2, 6.3.5.5). Catalysed by glutaminase: STRTU_002270; carbamoyl-phosphate synthase large subunit: carB (STRTU_005957); carbamoyl-phosphate synthase small subunit: carA (STRTU_005956); phosphoribosylformylglycinamidine synthase subunit PurQ / glutaminase: purQ (STRTU_003788).
  L-Glutamine => Carbamoyl phosphate. 2 ATP + L-Glutamine + HCO3- + H2O <=> 2 ADP + Orthophosphate + L-Glutamate + Carbamoyl phosphate (R00575, EC 6.3.5.5). Catalysed by carbamoyl-phosphate synthase large subunit: carB; carbamoyl-phosphate synthase small subunit: carA.
  L-Glutamine => D-Glucosamine 6-phosphate. L-Glutamine + D-Fructose 6-phosphate <=> L-Glutamate + D-Glucosamine 6-phosphate (R00768, EC 2.6.1.16). Catalysed by glutamine---fructose-6-phosphate transaminase (isomerizing): glmS (STRTU_004029), glmS (STRTU_004582).
  L-Glutamine => 5-Phosphoribosylamine. 5-Phosphoribosylamine + Diphosphate + L-Glutamate <=> L-Glutamine + 5-Phospho-alpha-D-ribose 1-diphosphate + H2O (R01072, EC 2.4.2.14). Catalysed by amidophosphoribosyltransferase: purF (STRTU_003792).
  (S)-1-Pyrroline-5-carboxylate <=> L-Glutamate. (S)-1-Pyrroline-5-carboxylate + NAD+ + 2 H2O <=> L-Glutamate + NADH + H+ (R00707, EC 1.2.1.88). Catalysed by 1-pyrroline-5-carboxylate dehydrogenase: pruA (STRTU_002021).
  (S)-1-Pyrroline-5-carboxylate <=> L-Glutamate. (S)-1-Pyrroline-5-carboxylate + NADP+ + 2 H2O <=> L-Glutamate + NADPH + H+ (R00708, EC 1.2.1.88). Catalysed by 1-pyrroline-5-carboxylate dehydrogenase: pruA.
  L-Alanine <=> Pyruvate. L-Alanine + 2-Oxoglutarate <=> Pyruvate + L-Glutamate (R00258, EC 2.6.1.2). Catalysed by alanine-synthesizing transaminase: STRTU_000911, STRTU_002494.
  Pyruvate => L-Alanine. L-Alanine + NAD+ + H2O <=> Pyruvate + Ammonia + NADH + H+ (R00396, EC 1.4.1.1). Catalysed by alanine dehydrogenase: ald (STRTU_005630).
  L-Aspartate <=> Oxaloacetate. L-Aspartate + 2-Oxoglutarate <=> Oxaloacetate + L-Glutamate (R00355, EC 2.6.1.1). Catalysed by aspartate aminotransferase: STRTU_003974.
  L-Aspartate => Oxaloacetate. L-Aspartate + H2O + Oxygen <=> Oxaloacetate + Ammonia + Hydrogen peroxide (R00357, EC 1.4.3.16). Catalysed by L-aspartate oxidase: STRTU_003029.
  L-Asparagine => L-Aspartate. L-Asparagine + H2O <=> L-Aspartate + Ammonia (R00485, EC 3.5.1.1). Catalysed by L-asparaginase: STRTU_001272.
  L-Aspartate => Fumarate. L-Aspartate <=> Fumarate + Ammonia (R00490, EC 4.3.1.1). Catalysed by aspartate ammonia-lyase: aspA (STRTU_006594).
  L-Aspartate <=> L-Asparagine. ATP + L-Aspartate + L-Glutamine + H2O <=> AMP + Diphosphate + L-Asparagine + L-Glutamate (R00578, EC 6.3.5.4). Catalysed by asparagine synthase (glutamine-hydrolysing): asnB (STRTU_005676).
  L-Aspartate => N6-(1,2-Dicarboxyethyl)-AMP. GTP + IMP + L-Aspartate <=> GDP + Orthophosphate + N6-(1,2-Dicarboxyethyl)-AMP (R01135, EC 6.3.4.4). Catalysed by adenylosuccinate synthase: STRTU_003766.
  N6-(1,2-Dicarboxyethyl)-AMP => Fumarate. N6-(1,2-Dicarboxyethyl)-AMP <=> Fumarate + AMP (R01083, EC 4.3.2.2). Catalysed by adenylosuccinate lyase: purB (STRTU_000401).
  L-Aspartate => N-Carbamoyl-L-aspartate. Carbamoyl phosphate + L-Aspartate <=> Orthophosphate + N-Carbamoyl-L-aspartate (R01397, EC 2.1.3.2). Catalysed by aspartate carbamoyltransferase catalytic subunit: STRTU_005953.
  L-Aspartate => N-(L-Arginino)succinate. ATP + L-Citrulline + L-Aspartate <=> AMP + Diphosphate + N-(L-Arginino)succinate (R01954, EC 6.3.4.5). Catalysed by argininosuccinate synthase: STRTU_005865.
  N-(L-Arginino)succinate => Fumarate. N-(L-Arginino)succinate <=> Fumarate + L-Arginine (R01086, EC 4.3.2.1). Catalysed by argininosuccinate lyase: argH (STRTU_005866).

Compounds on the reference map, across all species:
Ammonia; Pyruvate; L-Glutamate; 2-Oxoglutarate; Oxaloacetate; L-Alanine; Succinate; L-Aspartate; L-Glutamine; Fumarate; L-Asparagine; Citrate; Carbamoyl phosphate; Succinate semialdehyde; 4-Aminobutanoate; D-Glucosamine 6-phosphate; D-Aspartate; N-Carbamoyl-L-aspartate; 2-Oxoglutaramate; N-Acetyl-L-aspartate; 2-Oxosuccinamate; 5-Phosphoribosylamine; N-(L-Arginino)succinate; N6-(1,2-Dicarboxyethyl)-AMP; (S)-1-Pyrroline-5-carboxylate; N-Acetylaspartylglutamate; beta-Citryl-L-glutamate; N-Acetylaspartylglutamylglutamate

Modules complete in this genome:
  GABA (gamma-Aminobutyrate) shunt (M00027)

Related pathways:
  Glycolysis / Gluconeogenesis; Citrate cycle (TCA cycle); Arginine biosynthesis; Purine metabolism; Pyrimidine metabolism; Glycine, serine and threonine metabolism; Monobactam biosynthesis; Lysine biosynthesis; Arginine and proline metabolism; Histidine metabolism; beta-Alanine metabolism; Cyanoamino acid metabolism; D-Amino acid metabolism; Glutathione metabolism; Amino sugar and nucleotide sugar metabolism; Pyruvate metabolism; Glyoxylate and dicarboxylate metabolism; Butanoate metabolism; C5-Branched dibasic acid metabolism; Nicotinate and nicotinamide metabolism; Pantothenate and CoA biosynthesis; Porphyrin metabolism; Nitrogen metabolism
